A KEGG organism pathway
Organism: Pseudonocardia petroleophila (Prokaryotes > Bacteria > Actinomycetota > Pseudonocardia)
Genes are placed on KEGG's reference pathway by orthology. The organism may not use every step.

Reaction sequence 1 (genes listed for only part of it)
1) Sulfate <=> Adenylyl sulfate. ATP + Sulfate <=> Diphosphate + Adenylyl sulfate (R00529, EC 2.7.7.4). Catalysed by sulfate adenylyltransferase subunit 1: H6H00_16175; sulfate adenylyltransferase subunit 2: H6H00_16180.
2) Adenylyl sulfate => 3'-Phosphoadenylyl sulfate. Reaction R00509. No gene is listed for this step.
3) 3'-Phosphoadenylyl sulfate => Sulfite. Thioredoxin + 3'-Phosphoadenylyl sulfate <=> Thioredoxin disulfide + Sulfite + Adenosine 3',5'-bisphosphate (R02021, EC 1.8.4.8). Catalysed by phosphoadenosine phosphosulfate reductase: H6H00_16185.
4) Sulfite <=> Hydrogen sulfide. Hydrogen sulfide + 3 NADP+ + 3 H2O <=> Sulfite + 3 NADPH + 3 H+ (R00858, EC 1.8.1.2). Catalysed by sulfite reductase (NADPH) flavoprotein alpha-component: H6H00_17280. Alternatively: Hydrogen sulfide + 6 Oxidized ferredoxin + 3 H2O <=> Sulfite + 6 Reduced ferredoxin + 6 H+ (R00859, EC 1.8.7.1). Catalysed by sulfite reductase (ferredoxin): H6H00_16195.

Further reactions
* 3-(Methylthio)acryloyl-CoA => Methanethiol + Acetaldehyde. 3-(Methylthio)acryloyl-CoA + 2 H2O <=> Acetaldehyde + Methanethiol + CoA + CO2 (R10936, EC 4.2.1.155). Catalysed by (methylthio)acryloyl-CoA hydratase: H6H00_01695.
* O-Acetyl-L-serine + Hydrogen sulfide => L-Cysteine. O-Acetyl-L-serine + Hydrogen sulfide <=> L-Cysteine + Acetate (R00897, EC 2.5.1.47). Catalysed by cysteine synthase: H6H00_01780, H6H00_02280.
* O-Succinyl-L-homoserine + Hydrogen sulfide => Succinate + L-Homocysteine. O-Succinyl-L-homoserine + Hydrogen sulfide <=> L-Homocysteine + Succinate (R01288, EC 2.5.1.48). Catalysed by cystathionine gamma-synthase: H6H00_04040.
* Hydrogen sulfide => Polysulfide. n Hydrogen sulfide + n Quinone <=> Polysulfide + n Hydroquinone (R10152, EC 1.8.5.4). Catalysed by sulfide:quinone oxidoreductase: H6H00_15495.
* Thiosulfate => Sulfite. Thiosulfate + Cyanide ion <=> Sulfite + Thiocyanate (R01931, EC 2.8.1.1). Catalysed by thiosulfate/3-mercaptopyruvate sulfurtransferase: H6H00_29720, H6H00_06075, H6H00_13010.
* L-Homoserine => O-Succinyl-L-homoserine. Succinyl-CoA + L-Homoserine <=> CoA + O-Succinyl-L-homoserine (R01777, EC 2.3.1.46). Catalysed by homoserine O-acetyltransferase/O-succinyltransferase: H6H00_02630, H6H00_16460.
* Alkanesulfonate => Sulfite. Alkanesulfonate + Reduced FMN + Oxygen <=> Aldehyde + FMN + Sulfite + H2O (R07210, EC 1.14.14.5). Catalysed by alkanesulfonate monooxygenase: H6H00_16125.
* Dimethyl sulfone => Methanesulfonic acid. Dimethyl sulfone + 2 Reduced FMN + 2 Oxygen <=> Methanesulfonic acid + Formaldehyde + 2 FMN + 2 H2O (R10203, EC 1.14.14.35). Catalysed by dimethylsulfone monooxygenase: sfnG (H6H00_01945).
* Methanesulfonic acid => Sulfite. Methanesulfonic acid + NADH + H+ + Oxygen <=> Formaldehyde + NAD+ + Sulfite + H2O (R09513, EC 1.14.13.111). Catalysed by toluene monooxygenase system ferredoxin subunit: H6H00_07155.
* Methanesulfonic acid => Sulfite. Methanesulfonic acid + Reduced FMN + Oxygen <=> FMN + Sulfite + H2O + Formaldehyde (R10206, EC 1.14.14.34, 1.14.14.5). Catalysed by alkanesulfonate monooxygenase: H6H00_16125.

Other genes on the map
* H6H00_16165: ABC transporter substrate-binding protein [K15553]
* H6H00_21865: aliphatic sulfonate ABC transporter substrate-binding protein [K15553]
* H6H00_16155: ABC transporter permease [K15554]
* H6H00_21870: ABC transporter permease [K15554]
* H6H00_16160: ABC transporter ATP-binding protein [K15555; EC 7.6.2.14]
* H6H00_21860: ABC transporter ATP-binding protein [K15555; EC 7.6.2.14]

The pathway described above: Sulfur metabolism - Pseudonocardia petroleophila
KEGG pathway ppel00920
Class: Metabolism > Energy metabolism
